(S)-allantoin degradation in Mucuna pruriens

Class: Nitrogen metabolism. Proteins placed by automatic annotation (unreviewed entries).

Sub-pathway: allantoate from (S)-allantoin
Step 1 of 1: allantoinase (EC 3.5.2.5). Genes: ALN (CR513_58857, A0A371E9S4)
  (S)-allantoin + H2O = allantoate + H(+) [RHEA:17029]
